L-leucine biosynthesis in Shewanella polaris

Class: Amino-acid biosynthesis. Proteins placed by automatic annotation (unreviewed entries).

Sub-pathway: L-leucine from 3-methyl-2-oxobutanoate
Step 1 of 4: 2-isopropylmalate synthase (EC 2.3.3.13). Genes: leuA (FH971_00545, A0A4Y5Y9Z2)
  3-methyl-2-oxobutanoate + acetyl-CoA + H2O = (2S)-2-isopropylmalate + CoA + H(+) [RHEA:21524]
Step 2 of 4: 3-isopropylmalate dehydratase (EC 4.2.1.33). Genes: leuD (FH971_00560, A0A4Y5YA61), leuC (FH971_00555, A0A4Y5YAP2)
  (2R,3S)-3-isopropylmalate = (2S)-2-isopropylmalate [RHEA:32287]
Step 3 of 4: 3-isopropylmalate dehydrogenase (EC 1.1.1.85). Genes: leuB (FH971_00550, A0A4Y5Y9Y6)
  (2R,3S)-3-isopropylmalate + NAD(+) = 4-methyl-2-oxopentanoate + CO2 + NADH [RHEA:32271]
Step 4 of 4: branched-chain-amino-acid transaminase (EC 2.6.1.42). Genes: FH971_01935 (A0A4Y5YB64)
  L-isoleucine + 2-oxoglutarate = (S)-3-methyl-2-oxopentanoate + L-glutamate [RHEA:24801]
  L-leucine + 2-oxoglutarate = 4-methyl-2-oxopentanoate + L-glutamate [RHEA:18321]
  L-valine + 2-oxoglutarate = 3-methyl-2-oxobutanoate + L-glutamate [RHEA:24813]
